# Vesicle trafficking > post-Golgi trafficking > target membrane fusion > regulation > tethering factor (TNO1)

Organism: Avicennia marina
Source: MapMan bin assignment (PLAZA 5.0)

Genes assigned to this bin (1):
- MSTRG.540

Identifier: 22.3.5.2.2
Parent bin: Vesicle trafficking > post-Golgi trafficking > target membrane fusion > regulation
